# Ethylbenzene degradation - Marinomonas primoryensis
KEGG pathway mpri00642
Organism: Marinomonas primoryensis (Prokaryotes > Bacteria > other Gammaproteobacteria > Marinomonas)
The steps and any description are KEGG's general ones. This genome's genes are matched to them by orthology.
Class: Metabolism > Xenobiotics biodegradation and metabolism

[Reactions]
  Ethylbenzene => Styrene. Ethylbenzene <=> Styrene + 2 H+ (R05424, EC 1.14.12.12). Catalysed by naphthalene 1,2-dioxygenase ferredoxin component: MP3633_2255; naphthalene 1,2-dioxygenase ferredoxin reductase component: MP3633_2252.
  Ethylbenzene => (S)-1-Phenylethanol. Ethylbenzene + Oxygen + NADH + H+ <=> (S)-1-Phenylethanol + NAD+ + H2O (R05425, EC 1.14.12.12). Catalysed by naphthalene 1,2-dioxygenase ferredoxin component: MP3633_2255; naphthalene 1,2-dioxygenase ferredoxin reductase component: MP3633_2252.
  Acetophenone => 2-Hydroxyacetophenone. 2 Acetophenone + Oxygen <=> 2 2-Hydroxyacetophenone (R05427, EC 1.14.12.12). Catalysed by naphthalene 1,2-dioxygenase ferredoxin component: MP3633_2255; naphthalene 1,2-dioxygenase ferredoxin reductase component: MP3633_2252.
  Benzoylacetyl-CoA => Acetyl-CoA + Benzoyl-CoA. Benzoylacetyl-CoA + CoA <=> Benzoyl-CoA + Acetyl-CoA (R05506, EC 2.3.1.16). Catalysed by acetyl-CoA acyltransferase: fadA (MP3633_2467), MP3633_1205.
  (S)-1-Phenylethanol => Acetophenone. (S)-1-Phenylethanol + Oxygen + NADH + H+ <=> Acetophenone + NAD+ + 2 H2O (R05426, EC 1.14.12.12). Catalysed by naphthalene 1,2-dioxygenase ferredoxin component: MP3633_2255; naphthalene 1,2-dioxygenase ferredoxin reductase component: MP3633_2252.
  Ethylbenzene => cis-1,2-Dihydro-3-ethylcatechol. Ethylbenzene + Oxygen + NADH + H+ <=> cis-1,2-Dihydro-3-ethylcatechol + NAD+ (R05440, EC 1.14.12.-). Catalysed by ethylbenzene dioxygenase subunit alpha: MP3633_3156; ethylbenzene dioxygenase subunit beta: MP3633_3155; ethylbenzene dioxygenase ferredoxin component: MP3633_3157.
  2-Hydroxy-6-oxo-octa-2,4-dienoate => 2-Hydroxy-2,4-pentadienoate + Propanoate. 2-Hydroxy-6-oxo-octa-2,4-dienoate + H2O <=> 2-Hydroxy-2,4-pentadienoate + Propanoate (R05366, EC 3.7.1.-). Catalysed by 2-hydroxy-6-oxo-octa-2,4-dienoate hydrolase: MP3633_3160.
